Linoleic acid metabolism - Stenella coeruleoalba (striped dolphin)
KEGG pathway scoo00591
Organism: Stenella coeruleoalba (striped dolphin)
Genes are placed on KEGG's reference pathway by orthology. The organism may not use every step.
Only part of this genome's gene assignments is listed here.
Class: Metabolism > Lipid metabolism

Reactions:
* Phosphatidylcholine => Linoleate. Phosphatidylcholine + H2O <=> 1-Acyl-sn-glycero-3-phosphocholine + Linoleate (R07064, EC 3.1.1.4). Catalysed by secretory phospholipase A2: PLA2G12B (307175090), PLA2G5 (307186082), ACYUVP_011361 (307186088), ACYUVP_011372 (307186099), PLA2G12A (307186141), PLA2G3 (307196798), PLA2G1B (307196958), PLA2G10 (307198799); phospholipase B1, membrane-associated: PLB1 (307195827); cytosolic phospholipase A2: PLA2G4B (307181688), PLA2G4F (307182220), PLA2G4E (307182508), PLA2G4D (307182509), PLA2G4A (307189784); calcium-independent phospholipase A2: PLA2G6 (307194598).
* Linoleate => (9Z,11E)-(13S)-13-Hydroperoxyoctadeca-9,11-dienoic acid. Linoleate + Oxygen <=> (9Z,11E)-(13S)-13-Hydroperoxyoctadeca-9,11-dienoic acid (R03626, EC 1.13.11.33). Catalysed by arachidonate 15-lipoxygenase: ALOX15 (307177389).
* Linoleate => 9(10)-EpOME. Linoleate + Oxygen + NADPH + H+ <=> 9(10)-EpOME + NADP+ + H2O (R07055, EC 1.14.14.1). Catalysed by cytochrome P450 family 1 subfamily A2: CYP1A2 (307182522); cytochrome P450 family 2 subfamily J: CYP2J2 (307184276).
* Linoleate => 12(13)-EpOME. Linoleate + Oxygen + NADPH + H+ <=> 12(13)-EpOME + NADP+ + H2O (R07056, EC 1.14.14.1). Catalysed by cytochrome P450 family 1 subfamily A2: CYP1A2; cytochrome P450 family 2 subfamily J: CYP2J2.
